Organism: Palleronia caenipelagi. Proteins placed by automatic annotation (unreviewed entries).

Member: cytochrome-c oxidase (EC 7.1.1.9). Genes: ccoN (FEV53_13100, A0A547PT90), ctaD (FEV53_08320, A0A547Q5Q9)
  4 Fe(II)-[cytochrome c] + O2 + 8 H(+)(in) = 4 Fe(III)-[cytochrome c] + 2 H2O + 4 H(+)(out) [RHEA:11436]
Other members. Genes: ccoP (FEV53_13085, A0A547PTA0)

Pathway: oxidative phosphorylation (energy metabolism) in Palleronia caenipelagi.
